RNA biosynthesis > transcriptional regulation > MYB  transcription factor superfamily > transcription factor (GARP)
Durio zibethinus, MapMan bin assignment (PLAZA 5.0)

Identifier: 15.5.2.3
Parent bin: RNA biosynthesis > transcriptional regulation > MYB  transcription factor superfamily

Genes assigned to this bin (70):
Duzib187G0547 Duzib132G0931 Duzib133G1007 Duzib268G1562 Duzib268G0666 Duzib128G1631 Duzib068G0674 Duzib248G0583 Duzib150G0390 Duzib106G1658 Duzib177G0124 Duzib251G0747 Duzib084G1334 Duzib084G1148 Duzib248G0094 Duzib093G1633 Duzib205G0608 Duzib187G0018 Duzib084G0428 Duzib106G0541 Duzib093G0909 Duzib084G1359 Duzib132G0680 Duzib114G0957 Duzib138G0637
Duzib205G0402 Duzib251G0675 Duzib192G0349 Duzib177G0153 Duzib268G0945 Duzib212G0863 Duzib128G0138 Duzib093G0536 Duzib093G1944 Duzib128G1200 Duzib068G0312 Duzib116G0002 Duzib235G1148 Duzib264G0336 Duzib052G0033 Duzib068G1271 Duzib160G0600 Duzib133G0839 Duzib128G1220 Duzib268G1327 Duzib251G0513 Duzib192G0478 Duzib213G0073 Duzib138G1078 Duzib041G0381
Duzib168G0902 Duzib248G0220 Duzib052G0251 Duzib133G0047 Duzib187G0123 Duzib150G0837 Duzib192G0120 Duzib147G0297 Duzib192G0145 Duzib248G1037 Duzib128G1523 Duzib268G1649 Duzib160G0938 Duzib093G1213 Duzib151G0674 Duzib205G1207 Duzib248G0760 Duzib138G0727 Duzib168G1133 Duzib211G0258
